Organism: Brassica napus
Source: MapMan bin assignment (PLAZA 5.0)

Genes assigned to this bin (15):
A01p42260, A03p00930, A03p15580, A05p39440, A09p00070, A10p00470, A10p10200, A10p32880, C03p01190, C03p18240, C05p00500, C05p58470, C09p00680, C09p42180, C09p73810

MapMan bin: Multi-process regulation > circadian clock system > evening element regulation > clock factor (REVEILLE)
Identifier: 27.1.6.2
Parent bin: Multi-process regulation > circadian clock system > evening element regulation
